Organism: Lacibacter luteus. Proteins placed by automatic annotation (unreviewed entries).

Member: 6-carboxytetrahydropterin synthase (EC 4.1.2.50). Genes: ESA94_11745 (A0A4Q1CHD3), ESA94_07330 (A0A4Q1CPY8), ESA94_07335 (A0A4V1M868)
  7,8-dihydroneopterin 3'-triphosphate + H2O = 6-carboxy-5,6,7,8-tetrahydropterin + triphosphate + acetaldehyde + 2 H(+) [RHEA:27966]
Member: 7-carboxy-7-deazaguanine synthase (EC 4.3.99.3). Genes: queE (ESA94_05680, A0A4Q1CP16)
  6-carboxy-5,6,7,8-tetrahydropterin + H(+) = 7-carboxy-7-carbaguanine + NH4(+) [RHEA:27974]

Pathway: 7-cyano-7-deazaguanine biosynthesis (purine metabolism) in Lacibacter luteus.
